DNA damage response > DNA-protein crosslink (DPC) repair
Chara braunii, MapMan bin assignment (PLAZA 5.0)

Identifier: 14.10
Parent bin: DNA damage response
Child terms with annotated genes: DNA damage response > DNA-protein crosslink (DPC) repair > tyrosyl-DNA phosphodiesterase (TDP1) (1); DNA damage response > DNA-protein crosslink (DPC) repair > protein component peptidase (WSS1a) (1)

DNA damage response > DNA-protein crosslink (DPC) repair > tyrosyl-DNA phosphodiesterase (TDP1) (1):
CBR_g28581

DNA damage response > DNA-protein crosslink (DPC) repair > protein component peptidase (WSS1a) (1):
CBR_g12763
